EMBL GEMs Paracoccus solventivorans DSM 6637: Transport, Inner Membrane
Organism: Paracoccus solventivorans DSM 6637
113 reactions and 82 genes.
The model file names no subsystems; reactions are grouped by the subsystem or pathway that their identifiers have in BiGG, VMH, KEGG or MetaCyc, so a group may be only a fragment of its pathway.

1. 1,2 diacylglycerol transport via flipping (periplasm to cytoplasm, n-C16:0)
   1,2-Diacyl-sn-glycerol (dihexadecanoyl, n-C16:0) [periplasm] → 1,2-Diacyl-sn-glycerol (dihexadecanoyl, n-C16:0) [cytosol]

2. 1,2 diacylglycerol transport via flipping (periplasm to cytoplasm, n-C16:1)
   1,2-Diacyl-sn-glycerol (dihexadec-9-enoyl, n-C16:1) [periplasm] → 1,2-Diacyl-sn-glycerol (dihexadec-9-enoyl, n-C16:1) [cytosol]

3. 1,2 diacylglycerol transport via flipping (periplasm to cytoplasm, n-C18:0)
   1,2-Diacyl-sn-glycerol (dioctadecanoyl, n-C18:0) [periplasm] → 1,2-Diacyl-sn-glycerol (dioctadecanoyl, n-C18:0) [cytosol]

4. 1,2 diacylglycerol transport via flipping (periplasm to cytoplasm, n-C18:1)
   1,2-Diacyl-sn-glycerol (dioctadec-11-enoyl, n-C18:1) [periplasm] → 1,2-Diacyl-sn-glycerol (dioctadec-11-enoyl, n-C18:1) [cytosol]

5. 2-Acyl-sn-glycero-3-phosphatidate (n-C12:0) transporter via facilitated diffusion (periplasm)
   2-dodecanoyl-sn-glycerol 3-phosphate [periplasm] → 2-dodecanoyl-sn-glycerol 3-phosphate [cytosol]

6. 2-Acyl-sn-glycero-3-phosphatidate (n-C14:0) transporter via facilitated diffusion (periplasm)
   2-tetradecanoyl-sn-glycerol 3-phosphate [periplasm] → 2-tetradecanoyl-sn-glycerol 3-phosphate [cytosol]

7. 2-Acyl-sn-glycero-3-phosphatidate (n-C14:1) transporter via facilitated diffusion (periplasm)
   2-tetradec-7-enoyl-sn-glycerol 3-phosphate [periplasm] → 2-tetradec-7-enoyl-sn-glycerol 3-phosphate [cytosol]

8. 2-Acyl-sn-glycero-3-phosphatidate (n-C16:0) transporter via facilitated diffusion (periplasm)
   2-hexadecanoyl-sn-glycerol 3-phosphate [periplasm] → 2-hexadecanoyl-sn-glycerol 3-phosphate [cytosol]

9. 2-Acyl-sn-glycero-3-phosphatidate (n-C16:1) transporter via facilitated diffusion (periplasm)
   2-hexadec-9-enoyl-sn-glycerol 3-phosphate [periplasm] → 2-hexadec-9-enoyl-sn-glycerol 3-phosphate [cytosol]

10. 2-Acyl-sn-glycero-3-phosphatidate (n-C18:0) transporter via facilitated diffusion (periplasm)
   2-octadecanoyl-sn-glycerol 3-phosphate [periplasm] → 2-octadecanoyl-sn-glycerol 3-phosphate [cytosol]

11. 2-Acyl-sn-glycero-3-phosphatidate (n-C18:1) transporter via facilitated diffusion (periplasm)
   2-octadec-11-enoyl-sn-glycerol 3-phosphate [periplasm] → 2-octadec-11-enoyl-sn-glycerol 3-phosphate [cytosol]

12. 2-Acyl-sn-glycero-3-phosphoethanolamine (n-C12:0) transporter via facilitated diffusion (periplasm)
   2-Acyl-sn-glycero-3-phosphoethanolamine (n-C12:0) [periplasm] → 2-Acyl-sn-glycero-3-phosphoethanolamine (n-C12:0) [cytosol]

13. 2-Acyl-sn-glycero-3-phosphoethanolamine (n-C14:0) transporter via facilitated diffusion (periplasm)
   2-Acyl-sn-glycero-3-phosphoethanolamine (n-C14:0) [periplasm] → 2-Acyl-sn-glycero-3-phosphoethanolamine (n-C14:0) [cytosol]

14. 2-Acyl-sn-glycero-3-phosphoethanolamine (n-C14:1) transporter via facilitated diffusion (periplasm)
   2-Acyl-sn-glycero-3-phosphoethanolamine (n-C14:1) [periplasm] → 2-Acyl-sn-glycero-3-phosphoethanolamine (n-C14:1) [cytosol]

15. 2-Acyl-sn-glycero-3-phosphoethanolamine (n-C16:0) transporter via facilitated diffusion (periplasm)
   2-Acyl-sn-glycero-3-phosphoethanolamine (n-C16:0) [periplasm] → 2-Acyl-sn-glycero-3-phosphoethanolamine (n-C16:0) [cytosol]

16. 2-Acyl-sn-glycero-3-phosphoethanolamine (n-C16:1) transporter via facilitated diffusion (periplasm)
   2-Acyl-sn-glycero-3-phosphoethanolamine (n-C16:1) [periplasm] → 2-Acyl-sn-glycero-3-phosphoethanolamine (n-C16:1) [cytosol]

17. 2-Acyl-sn-glycero-3-phosphoethanolamine (n-C18:0) transporter via facilitated diffusion (periplasm)
   2-Acyl-sn-glycero-3-phosphoethanolamine (n-C18:0) [periplasm] → 2-Acyl-sn-glycero-3-phosphoethanolamine (n-C18:0) [cytosol]

18. 2-Acyl-sn-glycero-3-phosphoethanolamine (n-C18:1) transporter via facilitated diffusion (periplasm)
   2-Acyl-sn-glycero-3-phosphoethanolamine (n-C18:1) [periplasm] → 2-Acyl-sn-glycero-3-phosphoethanolamine (n-C18:1) [cytosol]

19. 2DHGLCNkt tpp
   H+ [periplasm] + 2-Dehydro-D-gluconate [periplasm] → H+ [cytosol] + 2-Dehydro-D-gluconate [cytosol]

20. Na+/Isovalerate symport (periplasm)
   Sodium [periplasm] + 3-Methylbutanoic acid [periplasm] → Sodium [cytosol] + 3-Methylbutanoic acid [cytosol]

21. 4-hydroxybenzoaldehyde transport in via proton symport  (periplasm)
   H+ [periplasm] + 4-Hydroxybenzaldehyde [periplasm] → H+ [cytosol] + 4-Hydroxybenzaldehyde [cytosol]

22. 4 hydroxyphenylacetate transport in via proton symport periplasm
   H+ [periplasm] + 4-Hydroxyphenylacetate [periplasm] → H+ [cytosol] + 4-Hydroxyphenylacetate [cytosol]
   Genes: WP_084732167.1

23. Na+/Acetate symport (periplasm)
   Acetate [periplasm] + Sodium [periplasm] ⇌ Acetate [cytosol] + Sodium [cytosol]
   Genes: WP_073063664.1

24. D-alanyl-D-alanine (DalaDala) transport via ABC system (periplasm)
   ATP [cytosol] + H2O [cytosol] + D-Alanyl-D-alanine [periplasm] → ADP [cytosol] + D-Alanyl-D-alanine [cytosol] + H+ [cytosol] + Phosphate [cytosol]
   Genes: (WP_073062155.1 and WP_073062161.1 and WP_073068156.1 and WP_073068250.1 and WP_073068252.1) or (WP_073062155.1 and WP_073068156.1 and WP_073068250.1 and WP_073068252.1 and WP_084732180.1) or (WP_073062161.1 and WP_073066094.1 and WP_073068250.1 and WP_073068252.1 and WP_073068304.1) or (WP_073062161.1 and WP_073068156.1 and WP_073068250.1 and WP_073068252.1 and WP_073068304.1) or (WP_073068156.1 and WP_073068250.1 and WP_073068252.1 and WP_073068304.1 and WP_084732180.1) or (WP_073068250.1 and WP_073068252.1 and WP_073068280.1 and WP_073068305.1 and WP_084732180.1)

25. Arsenite transporter via sodium antiport (periplasm)
   Arsenite [cytosol] + Sodium [periplasm] → Sodium [cytosol] + Arsenite [periplasm]
   Genes: WP_073068698.1

26. L-aspartate transport via ABC system (periplasm), EC 3.6.3.21
   ATP [cytosol] + H2O [cytosol] + L-Aspartate [periplasm] → ADP [cytosol] + L-Aspartate [cytosol] + H+ [cytosol] + Phosphate [cytosol]
   Genes: WP_073066526.1 and WP_073066530.1 and WP_073066533.1 and WP_073067181.1

27. Benzoate transport in via proton symport (periplasm)
   H+ [periplasm] + Benzoate [periplasm] → H+ [cytosol] + Benzoate [cytosol]
   Genes: WP_073064934.1

28. L-Cysteinylglycine (Cys-Gly) transport via ABC system (periplasm)
   ATP [cytosol] + H2O [cytosol] + Cys-Gly [periplasm] → ADP [cytosol] + Cys-Gly [cytosol] + H+ [cytosol] + Phosphate [cytosol]
   Genes: (WP_073062155.1 and WP_073062161.1 and WP_073068156.1 and WP_073068250.1 and WP_073068252.1) or (WP_073062155.1 and WP_073068156.1 and WP_073068250.1 and WP_073068252.1 and WP_084732180.1) or (WP_073062161.1 and WP_073066094.1 and WP_073068250.1 and WP_073068252.1 and WP_073068304.1) or (WP_073062161.1 and WP_073068156.1 and WP_073068250.1 and WP_073068252.1 and WP_073068304.1) or (WP_073068156.1 and WP_073068250.1 and WP_073068252.1 and WP_073068304.1 and WP_084732180.1)

29. Choline transport via ABC system (periplasm)
   ATP [cytosol] + H2O [cytosol] + Choline [periplasm] → ADP [cytosol] + Choline [cytosol] + H+ [cytosol] + Phosphate [cytosol]
   Genes: WP_073061833.1 and WP_073061839.1 and WP_073061843.1 and WP_084731941.1

30. CO2 transporter via diffusion (periplasm)
   CO2 [periplasm] ⇌ CO2 [cytosol]
   Genes: none (spontaneous)

31. L-carnitine transport via ABC system (periplasm)
   ATP [cytosol] + H2O [cytosol] + L-Carnitine [periplasm] → ADP [cytosol] + L-Carnitine [cytosol] + H+ [cytosol] + Phosphate [cytosol]
   Genes: (WP_073061529.1 and WP_073061535.1 and WP_073061538.1) or (WP_073061532.1 and WP_073061535.1 and WP_073061538.1)

32. L-carnitine outward transport (H+ antiport)
   L-Carnitine [periplasm] + H+ [periplasm] ⇌ L-Carnitine [cytosol] + H+ [cytosol]

33. D-carnitine transport via ABC system (periplasm)
   ATP [cytosol] + H2O [cytosol] + D-Carnitine [periplasm] → ADP [cytosol] + D-Carnitine [cytosol] + H+ [cytosol] + Phosphate [cytosol]
   Genes: (WP_073061529.1 and WP_073061535.1 and WP_073061538.1) or (WP_073061532.1 and WP_073061535.1 and WP_073061538.1)

34. D-carnitine outward transport (H+ antiport)
   D-Carnitine [periplasm] + H+ [periplasm] ⇌ D-Carnitine [cytosol] + H+ [cytosol]

35. Crotonobetaine transport via ABC system (periplasm)
   ATP [cytosol] + H2O [cytosol] + Crotonobetaine [periplasm] → ADP [cytosol] + Crotonobetaine [cytosol] + H+ [cytosol] + Phosphate [cytosol]
   Genes: (WP_073061529.1 and WP_073061535.1 and WP_073061538.1) or (WP_073061532.1 and WP_073061535.1 and WP_073061538.1)

36. Cronobetaine outward transport (H+ antiport)
   Crotonobetaine [periplasm] + H+ [periplasm] ⇌ Crotonobetaine [cytosol] + H+ [cytosol]

37. L-cysteine export via facilitated transport
   L-Cysteine [cytosol] → L-Cysteine [periplasm]
   Genes: WP_073067939.1

38. Ethanol reversible transport via diffusion (periplasm)
   Ethanol [periplasm] ⇌ Ethanol [cytosol]
   Genes: none (spontaneous)

39. Fatty-acid--CoA ligase (isobutanoate transport via vectoral Co-A coupling)
   ATP [cytosol] + Coenzyme A [cytosol] + H+ [periplasm] + Isobutyrate [periplasm] → AMP [cytosol] + H+ [cytosol] + Diphosphate [cytosol] + Isobutyryl-CoA [cytosol]

40. Iron (II) transport via ABC system (GTP) (periplasm)
   GTP [cytosol] + H2O [cytosol] + Fe2+ [periplasm] → Fe2+ [cytosol] + GDP [cytosol] + H+ [cytosol] + Phosphate [cytosol]
   Genes: WP_073060394.1

41. Iron (III) transport via ABC system (GTP) (periplasm)
   GTP [cytosol] + H2O [cytosol] + Fe3+ [periplasm] → Fe3+ [cytosol] + GDP [cytosol] + H+ [cytosol] + Phosphate [cytosol]
   Genes: WP_073060394.1

42. Enterochelin transport (secretion)
   Enterochelin [cytosol] + H+ [periplasm] → H+ [cytosol] + Enterochelin [periplasm]
   Genes: WP_073067174.1

43. L-galactonate transport via proton symport (periplasm)
   L-Galactonate [periplasm] + H+ [periplasm] → L-Galactonate [cytosol] + H+ [cytosol]

44. D-galacturonate transport via proton symport, reversible (periplasm)
   D-Galacturonate [periplasm] + H+ [periplasm] ⇌ D-Galacturonate [cytosol] + H+ [cytosol]
   Genes: WP_073065246.1

45. D-gluconate transport via proton symport, reversible (periplasm)
   D-Gluconate [periplasm] + H+ [periplasm] ⇌ D-Gluconate [cytosol] + H+ [cytosol]

46. D-glucuronate transport via proton symport, reversible (periplasm)
   D-Glucuronate [periplasm] + H+ [periplasm] ⇌ D-Glucuronate [cytosol] + H+ [cytosol]
   Genes: WP_073065246.1

47. L-glutamine transport via ABC system (periplasm), EC 3.6.3.21
   ATP [cytosol] + H2O [cytosol] + L-Glutamine [periplasm] → ADP [cytosol] + L-Glutamine [cytosol] + H+ [cytosol] + Phosphate [cytosol]
   Genes: (WP_073061728.1 and WP_073063852.1) or (WP_073061859.1 and WP_073061862.1 and WP_073061864.1) or (WP_073063446.1 and WP_073063451.1 and WP_073063454.1 and WP_073063457.1 and WP_084732149.1)

48. L-glutamate transport via ABC system (periplasm), EC 3.6.3.21
   ATP [cytosol] + H2O [cytosol] + L-Glutamate [periplasm] → ADP [cytosol] + L-Glutamate [cytosol] + H+ [cytosol] + Phosphate [cytosol]
   Genes: WP_073066526.1 and WP_073066530.1 and WP_073066533.1 and WP_073067181.1

49. Glycolate transport via proton symport, reversible (periplasm)
   Glycolate [periplasm] + H+ [periplasm] ⇌ Glycolate [cytosol] + H+ [cytosol]
   Genes: WP_084732187.1

50. Glycolate transport via sodium symport (periplasm)
   Glycolate [periplasm] + Sodium [periplasm] → Glycolate [cytosol] + Sodium [cytosol]
   Genes: WP_073063664.1

51. Glycerol transport via channel (periplasm)
   Glycerol [cytosol] ⇌ Glycerol [periplasm]
   Genes: none (spontaneous)

52. Reduced glutathione via ABC system (periplasm)
   ATP [cytosol] + H2O [cytosol] + Reduced glutathione [periplasm] → ADP [cytosol] + Reduced glutathione [cytosol] + H+ [cytosol] + Phosphate [cytosol]
   Genes: WP_073068156.1 and WP_073068158.1 and WP_073068160.1 and WP_073068304.1

53. H2O transport via diffusion (periplasm)
   H2O [periplasm] ⇌ H2O [cytosol]
   Genes: none (spontaneous)

54. 3-hydroxycinnamic acid transport via proton symport, reversible (periplasm)
   3-hydroxycinnamic acid [periplasm] + H+ [periplasm] ⇌ 3-hydroxycinnamic acid [cytosol] + H+ [cytosol]
   Genes: WP_073064934.1

55. L-histidine transport via ABC system (periplasm), EC 3.6.3.21
   ATP [cytosol] + H2O [cytosol] + L-Histidine [periplasm] → ADP [cytosol] + H+ [cytosol] + L-Histidine [cytosol] + Phosphate [cytosol]
   Genes: (WP_073061728.1 and WP_073063852.1) or (WP_073066526.1 and WP_073066530.1 and WP_073066533.1 and WP_073067181.1) or (WP_073063446.1 and WP_073063451.1 and WP_073063454.1 and WP_073063457.1 and WP_084732149.1)

56. 3-(3-hydroxyphenyl)propionate transport via proton symport, reversible (periplasm)
   3-(3-hydroxy-phenyl)propionate [periplasm] + H+ [periplasm] ⇌ 3-(3-hydroxy-phenyl)propionate [cytosol] + H+ [cytosol]
   Genes: WP_073064934.1

57. Hypoxanthine transport in via proton symport (periplasm)
   H+ [periplasm] + Hypoxanthine [periplasm] → H+ [cytosol] + Hypoxanthine [cytosol]

58. L-isoleucine transport via ABC system (periplasm)
   ATP [cytosol] + H2O [cytosol] + L-Isoleucine [periplasm] → ADP [cytosol] + H+ [cytosol] + L-Isoleucine [cytosol] + Phosphate [cytosol]
   Genes: (WP_073066526.1 and WP_073066530.1 and WP_073066533.1 and WP_073067181.1) or (WP_073060749.1 and WP_073065539.1 and WP_073068136.1 and WP_084731899.1 and WP_084732171.1) or (WP_073060755.1 and WP_073068136.1 and WP_073068185.1 and WP_084732143.1 and WP_084732171.1) or (WP_073060755.1 and WP_073068185.1 and WP_073068822.1 and WP_084732143.1 and WP_084732171.1) or (WP_073067721.1 and WP_073068181.1 and WP_073068206.1 and WP_084732143.1 and WP_084732171.1) or (WP_073067735.1 and WP_073067798.1 and WP_073068179.1 and WP_073068185.1 and WP_084732149.1)

59. Indole transport via proton symport, irreversible (periplasm)
   H+ [cytosol] + Indole [cytosol] → H+ [periplasm] + Indole [periplasm]
   Genes: WP_073063110.1 or (WP_073063107.1 and WP_073063110.1) or (WP_073063107.1 and WP_073063110.1 and WP_073067917.1)

60. KDO(2)-lipid IV A transport via ABC system (periplasm)
   ATP [cytosol] + H2O [cytosol] + KDO(2)-lipid IV(A) [cytosol] → ADP [cytosol] + H+ [cytosol] + Phosphate [cytosol] + KDO(2)-lipid IV(A) [periplasm]
   Genes: WP_073063645.1 or WP_073067932.1

61. L-leucine transport via ABC system (periplasm)
   ATP [cytosol] + H2O [cytosol] + L-Leucine [periplasm] → ADP [cytosol] + H+ [cytosol] + L-Leucine [cytosol] + Phosphate [cytosol]
   Genes: (WP_073060755.1 and WP_073060758.1 and WP_073064893.1 and WP_073068185.1) or (WP_073066526.1 and WP_073066530.1 and WP_073066533.1 and WP_073067181.1) or (WP_073060749.1 and WP_073065539.1 and WP_073068136.1 and WP_084731899.1 and WP_084732171.1) or (WP_073060755.1 and WP_073068136.1 and WP_073068185.1 and WP_084732143.1 and WP_084732171.1) or (WP_073060755.1 and WP_073068185.1 and WP_073068822.1 and WP_084732143.1 and WP_084732171.1) or (WP_073063446.1 and WP_073063451.1 and WP_073063454.1 and WP_073063457.1 and WP_084732149.1) or (WP_073067721.1 and WP_073067739.1 and WP_073068181.1 and WP_073068206.1 and WP_084732143.1) or (WP_073067721.1 and WP_073068181.1 and WP_073068185.1 and WP_084732143.1 and WP_084732171.1) or (WP_073067721.1 and WP_073068181.1 and WP_073068206.1 and WP_084732143.1 and WP_084732171.1) or (WP_073067735.1 and WP_073067798.1 and WP_073068179.1 and WP_073068185.1 and WP_084732149.1)

62. Methanol reversible transport via diffusion (periplasm)
   Methanol [periplasm] ⇌ Methanol [cytosol]
   Genes: none (spontaneous)

63. L-methionine transport via ABC system (periplasm)
   ATP [cytosol] + H2O [cytosol] + L-Methionine [periplasm] → ADP [cytosol] + H+ [cytosol] + L-Methionine [cytosol] + Phosphate [cytosol]
   Genes: WP_073066526.1 and WP_073066530.1 and WP_073066533.1 and WP_073067181.1

64. Oxalate:Formate antiporter (periplasm)
   Formate [cytosol] + Oxalate [periplasm] ⇌ Oxalate [cytosol] + Formate [periplasm]

65. Phosphatidate transport via ABC system (n-C12:0, periplasm)
   ATP [cytosol] + H2O [cytosol] + 1,2-didodecanoyl-sn-glycerol 3-phosphate [cytosol] → ADP [cytosol] + H+ [cytosol] + Phosphate [cytosol] + 1,2-didodecanoyl-sn-glycerol 3-phosphate [periplasm]
   Genes: WP_073063645.1 or WP_073067932.1

66. Phosphatidate transport via ABC system (n-C14:0, periplasm)
   ATP [cytosol] + H2O [cytosol] + 1,2-ditetradecanoyl-sn-glycerol 3-phosphate [cytosol] → ADP [cytosol] + H+ [cytosol] + Phosphate [cytosol] + 1,2-ditetradecanoyl-sn-glycerol 3-phosphate [periplasm]
   Genes: WP_073063645.1 or WP_073067932.1

67. Phosphatidate transport via ABC system (n-C14:1, periplasm)
   ATP [cytosol] + H2O [cytosol] + 1,2-ditetradec-7-enoyl-sn-glycerol 3-phosphate [cytosol] → ADP [cytosol] + H+ [cytosol] + Phosphate [cytosol] + 1,2-ditetradec-7-enoyl-sn-glycerol 3-phosphate [periplasm]
   Genes: WP_073063645.1 or WP_073067932.1

68. Phosphatidate transport via ABC system (n-C16:0, periplasm)
   ATP [cytosol] + H2O [cytosol] + 1,2-dihexadecanoyl-sn-glycerol 3-phosphate [cytosol] → ADP [cytosol] + H+ [cytosol] + Phosphate [cytosol] + 1,2-dihexadecanoyl-sn-glycerol 3-phosphate [periplasm]
   Genes: WP_073063645.1 or WP_073067932.1

69. Phosphatidate transport via ABC system (n-C16:1, periplasm)
   ATP [cytosol] + H2O [cytosol] + 1,2-dihexadec-9-enoyl-sn-glycerol 3-phosphate [cytosol] → ADP [cytosol] + H+ [cytosol] + Phosphate [cytosol] + 1,2-dihexadec-9-enoyl-sn-glycerol 3-phosphate [periplasm]
   Genes: WP_073063645.1 or WP_073067932.1

70. Phosphatidate transport via ABC system (n-C18:0, periplasm)
   ATP [cytosol] + H2O [cytosol] + 1,2-dioctadecanoyl-sn-glycerol 3-phosphate [cytosol] → ADP [cytosol] + H+ [cytosol] + Phosphate [cytosol] + 1,2-dioctadecanoyl-sn-glycerol 3-phosphate [periplasm]
   Genes: WP_073063645.1 or WP_073067932.1

71. Phosphatidate transport via ABC system (n-C18:1, periplasm)
   ATP [cytosol] + H2O [cytosol] + 1,2-dioctadec-11-enoyl-sn-glycerol 3-phosphate [cytosol] → ADP [cytosol] + H+ [cytosol] + Phosphate [cytosol] + 1,2-dioctadec-11-enoyl-sn-glycerol 3-phosphate [periplasm]
   Genes: WP_073063645.1 or WP_073067932.1

72. Phenylacetic acid transport via sodium symport MSF
   Sodium [periplasm] + Phenylacetic acid [periplasm] ⇌ Sodium [cytosol] + Phenylacetic acid [cytosol]
   Genes: WP_073063664.1

73. Phosphatidylethanolamine transport via ABC system (n-C12:0, periplasm)
   ATP [cytosol] + H2O [cytosol] + Phosphatidylethanolamine (didodecanoyl, n-C12:0) [cytosol] → ADP [cytosol] + H+ [cytosol] + Phosphate [cytosol] + Phosphatidylethanolamine (didodecanoyl, n-C12:0) [periplasm]
   Genes: WP_073063645.1 or WP_073066890.1 or WP_073067932.1

74. Phosphatidylethanolamine transport via ABC system (n-C14:0, periplasm)
   ATP [cytosol] + H2O [cytosol] + Phosphatidylethanolamine (ditetradecanoyl, n-C14:0) [cytosol] → ADP [cytosol] + H+ [cytosol] + Phosphate [cytosol] + Phosphatidylethanolamine (ditetradecanoyl, n-C14:0) [periplasm]
   Genes: WP_073063645.1 or WP_073067932.1

75. Phosphatidylethanolamine transport via ABC system (n-C14:1, periplasm)
   ATP [cytosol] + H2O [cytosol] + Phosphatidylethanolamine (ditetradec-7-enoyl, n-C14:1) [cytosol] → ADP [cytosol] + H+ [cytosol] + Phosphate [cytosol] + Phosphatidylethanolamine (ditetradec-7-enoyl, n-C14:1) [periplasm]
   Genes: WP_073063645.1 or WP_073067932.1

76. Phosphatidylethanolamine transport via ABC system (n-C16:0, periplasm)
   ATP [cytosol] + H2O [cytosol] + Phosphatidylethanolamine (dihexadecanoyl, n-C16:0) [cytosol] → ADP [cytosol] + H+ [cytosol] + Phosphate [cytosol] + Phosphatidylethanolamine (dihexadecanoyl, n-C16:0) [periplasm]
   Genes: WP_073063645.1 or WP_073066890.1 or WP_073067932.1

77. Phosphatidylethanolamine transport via ABC system (n-C16:1, periplasm)
   ATP [cytosol] + H2O [cytosol] + Phosphatidylethanolamine (dihexadec-9enoyl, n-C16:1) [cytosol] → ADP [cytosol] + H+ [cytosol] + Phosphate [cytosol] + Phosphatidylethanolamine (dihexadec-9enoyl, n-C16:1) [periplasm]
   Genes: WP_073063645.1 or WP_073066890.1 or WP_073067932.1

78. Phosphatidylethanolamine transport via ABC system (n-C18:0, periplasm)
   ATP [cytosol] + H2O [cytosol] + Phosphatidylethanolamine (dioctadecanoyl, n-C18:0) [cytosol] → ADP [cytosol] + H+ [cytosol] + Phosphate [cytosol] + Phosphatidylethanolamine (dioctadecanoyl, n-C18:0) [periplasm]
   Genes: WP_073063645.1 or WP_073066890.1 or WP_073067932.1

79. Phosphatidylethanolamine transport via ABC system (n-C18:1, periplasm)
   ATP [cytosol] + H2O [cytosol] + Phosphatidylethanolamine (dioctadec-11-enoyl, n-C18:1) [cytosol] → ADP [cytosol] + H+ [cytosol] + Phosphate [cytosol] + Phosphatidylethanolamine (dioctadec-11-enoyl, n-C18:1) [periplasm]
   Genes: WP_073063645.1 or WP_073066890.1 or WP_073067932.1

80. Phosphatidylglycerol transport via ABC system (n-C12:0, periplasm)
   ATP [cytosol] + H2O [cytosol] + Phosphatidylglycerol (didodecanoyl, n-C12:0) [cytosol] → ADP [cytosol] + H+ [cytosol] + Phosphate [cytosol] + Phosphatidylglycerol (didodecanoyl, n-C12:0) [periplasm]
   Genes: WP_073063645.1 or WP_073067932.1

81. Phosphatidylglycerol transport via ABC system (n-C14:0, periplasm)
   ATP [cytosol] + H2O [cytosol] + Phosphatidylglycerol (ditetradecanoyl, n-C14:0) [cytosol] → ADP [cytosol] + H+ [cytosol] + Phosphate [cytosol] + Phosphatidylglycerol (ditetradecanoyl, n-C14:0) [periplasm]
   Genes: WP_073063645.1 or WP_073067932.1

82. Phosphatidylglycerol transport via ABC system (n-C14:1, periplasm)
   ATP [cytosol] + H2O [cytosol] + Phosphatidylglycerol (ditetradec-7-enoyl, n-C14:1) [cytosol] → ADP [cytosol] + H+ [cytosol] + Phosphate [cytosol] + Phosphatidylglycerol (ditetradec-7-enoyl, n-C14:1) [periplasm]
   Genes: WP_073063645.1 or WP_073067932.1

83. Phosphatidylglycerol transport via ABC system (n-C16:0, periplasm)
   ATP [cytosol] + H2O [cytosol] + Phosphatidylglycerol (dihexadecanoyl, n-C16:0) [cytosol] → ADP [cytosol] + H+ [cytosol] + Phosphate [cytosol] + Phosphatidylglycerol (dihexadecanoyl, n-C16:0) [periplasm]
   Genes: WP_073063645.1 or WP_073067932.1

84. Phosphatidylglycerol transport via ABC system (n-C16:1, periplasm)
   ATP [cytosol] + H2O [cytosol] + Phosphatidylglycerol (dihexadec-9-enoyl, n-C16:1) [cytosol] → ADP [cytosol] + H+ [cytosol] + Phosphate [cytosol] + Phosphatidylglycerol (dihexadec-9-enoyl, n-C16:1) [periplasm]
   Genes: WP_073063645.1 or WP_073067932.1

85. Phosphatidylglycerol transport via ABC system (n-C18:0, periplasm)
   ATP [cytosol] + H2O [cytosol] + Phosphatidylglycerol (dioctadecanoyl, n-C18:0) [cytosol] → ADP [cytosol] + H+ [cytosol] + Phosphate [cytosol] + Phosphatidylglycerol (dioctadecanoyl, n-C18:0) [periplasm]
   Genes: WP_073063645.1 or WP_073067932.1

86. Phosphatidylglycerol transport via ABC system (n-C18:1, periplasm)
   ATP [cytosol] + H2O [cytosol] + Phosphatidylglycerol (dioctadec-11-enoyl, n-C18:1) [cytosol] → ADP [cytosol] + H+ [cytosol] + Phosphate [cytosol] + Phosphatidylglycerol (dioctadec-11-enoyl, n-C18:1) [periplasm]
   Genes: WP_073063645.1 or WP_073067932.1

87. Phosphatidylglycerophosphate transport via ABC system (n-C12:0, periplasm)
   ATP [cytosol] + H2O [cytosol] + Phosphatidylglycerophosphate (didodecanoyl, n-C12:0) [cytosol] → ADP [cytosol] + H+ [cytosol] + Phosphate [cytosol] + Phosphatidylglycerophosphate (didodecanoyl, n-C12:0) [periplasm]
   Genes: WP_073063645.1 or WP_073066890.1 or WP_073067932.1

88. Phosphatidylglycerophosphate transport via ABC system (n-C14:0, periplasm)
   ATP [cytosol] + H2O [cytosol] + Phosphatidylglycerophosphate (ditetradecanoyl, n-C14:0) [cytosol] → ADP [cytosol] + H+ [cytosol] + Phosphate [cytosol] + Phosphatidylglycerophosphate (ditetradecanoyl, n-C14:0) [periplasm]
   Genes: WP_073063645.1 or WP_073067932.1

89. Phosphatidylglycerophosphate transport via ABC system (n-C14:1, periplasm)
   ATP [cytosol] + H2O [cytosol] + Phosphatidylglycerophosphate (ditetradec-7-enoyl, n-C14:1) [cytosol] → ADP [cytosol] + H+ [cytosol] + Phosphate [cytosol] + Phosphatidylglycerophosphate (ditetradec-7-enoyl, n-C14:1) [periplasm]
   Genes: WP_073063645.1 or WP_073067932.1

90. Phosphatidylglycerophosphate transport via ABC system (n-C16:0, periplasm)
   ATP [cytosol] + H2O [cytosol] + Phosphatidylglycerophosphate (dihexadecanoyl, n-C16:0) [cytosol] → ADP [cytosol] + H+ [cytosol] + Phosphate [cytosol] + Phosphatidylglycerophosphate (dihexadecanoyl, n-C16:0) [periplasm]
   Genes: WP_073063645.1 or WP_073066890.1 or WP_073067932.1

91. Phosphatidylglycerophosphate transport via ABC system (n-C16:1, periplasm)
   ATP [cytosol] + H2O [cytosol] + Phosphatidylglycerophosphate (dihexadec-9-enoyl, n-C16:1) [cytosol] → ADP [cytosol] + H+ [cytosol] + Phosphate [cytosol] + Phosphatidylglycerophosphate (dihexadec-9-enoyl, n-C16:1) [periplasm]
   Genes: WP_073063645.1 or WP_073066890.1 or WP_073067932.1

92. Phosphatidylglycerophosphate transport via ABC system (n-C18:0, periplasm)
   ATP [cytosol] + H2O [cytosol] + Phosphatidylglycerophosphate (dioctadecanoyl, n-C18:0) [cytosol] → ADP [cytosol] + H+ [cytosol] + Phosphate [cytosol] + Phosphatidylglycerophosphate (dioctadecanoyl, n-C18:0) [periplasm]
   Genes: WP_073063645.1 or WP_073066890.1 or WP_073067932.1

93. Phosphatidylglycerophosphate transport via ABC system (n-C18:1, periplasm)
   ATP [cytosol] + H2O [cytosol] + Phosphatidylglycerophosphate (dioctadec-11-enoyl, n-C18:1) [cytosol] → ADP [cytosol] + H+ [cytosol] + Phosphate [cytosol] + Phosphatidylglycerophosphate (dioctadec-11-enoyl, n-C18:1) [periplasm]
   Genes: WP_073063645.1 or WP_073066890.1 or WP_073067932.1

94. Na+/Propionate symporter (periplasm)
   Sodium [periplasm] + Propionate (n-C3:0) [periplasm] → Sodium [cytosol] + Propionate (n-C3:0) [cytosol]

95. L-proline transport via ABC system (periplasm)
   ATP [cytosol] + H2O [cytosol] + L-Proline [periplasm] → ADP [cytosol] + H+ [cytosol] + Phosphate [cytosol] + L-Proline [cytosol]
   Genes: (WP_073061529.1 and WP_073061535.1 and WP_073061538.1) or (WP_073061532.1 and WP_073061535.1 and WP_073061538.1) or (WP_073064306.1 and WP_073064309.1 and WP_084732012.1) or (WP_073066526.1 and WP_073066530.1 and WP_073066533.1 and WP_073067181.1) or (WP_073063446.1 and WP_073063451.1 and WP_073063454.1 and WP_073063457.1 and WP_084732149.1)

96. L-Prolinylglycine (Pro-Gly) transport via ABC system (periplasm)
   ATP [cytosol] + H2O [cytosol] + L-Prolinylglycine [periplasm] → ADP [cytosol] + H+ [cytosol] + Phosphate [cytosol] + L-Prolinylglycine [cytosol]
   Genes: (WP_073062155.1 and WP_073062161.1 and WP_073068156.1 and WP_073068250.1 and WP_073068252.1) or (WP_073062155.1 and WP_073068156.1 and WP_073068250.1 and WP_073068252.1 and WP_084732180.1) or (WP_073062161.1 and WP_073066094.1 and WP_073068250.1 and WP_073068252.1 and WP_073068304.1) or (WP_073062161.1 and WP_073068156.1 and WP_073068250.1 and WP_073068252.1 and WP_073068304.1) or (WP_073068156.1 and WP_073068250.1 and WP_073068252.1 and WP_073068304.1 and WP_084732180.1)

97. Putrescine transport via ABC system (periplasm), EC 3.6.3.31
   ATP [cytosol] + H2O [cytosol] + Putrescine [periplasm] → ADP [cytosol] + H+ [cytosol] + Phosphate [cytosol] + Putrescine [cytosol]
   Genes: WP_073062389.1 and WP_073062397.1 and WP_073062404.1 and WP_073063580.1

98. Taurine transport via ABC system (periplasm), EC 3.6.3.36
   ATP [cytosol] + H2O [cytosol] + Taurine [periplasm] → ADP [cytosol] + H+ [cytosol] + Phosphate [cytosol] + Taurine [cytosol]

99. Urea transport via facilitate diffusion (periplasm)
   Urea [periplasm] ⇌ Urea [cytosol]

100. L-valine transport via ABC system (periplasm)
   ATP [cytosol] + H2O [cytosol] + L-Valine [periplasm] → ADP [cytosol] + H+ [cytosol] + Phosphate [cytosol] + L-Valine [cytosol]
   Genes: (WP_073066526.1 and WP_073066530.1 and WP_073066533.1 and WP_073067181.1) or (WP_073060749.1 and WP_073065539.1 and WP_073068136.1 and WP_084731899.1 and WP_084732171.1) or (WP_073060755.1 and WP_073068136.1 and WP_073068185.1 and WP_084732143.1 and WP_084732171.1) or (WP_073060755.1 and WP_073068185.1 and WP_073068822.1 and WP_084732143.1 and WP_084732171.1) or (WP_073067721.1 and WP_073068181.1 and WP_073068206.1 and WP_084732143.1 and WP_084732171.1) or (WP_073067735.1 and WP_073067798.1 and WP_073068179.1 and WP_073068185.1 and WP_084732149.1)

101. Vanillinproton symport transport
   H+ [periplasm] + Vanillin [periplasm] ⇌ H+ [cytosol] + Vanillin [cytosol]

102. L-arginine transport via ABC system (periplasm), EC 3.6.3.21
   ATP [cytosol] + H2O [cytosol] + L-Arginine [periplasm] → ADP [cytosol] + L-Arginine [cytosol] + H+ [cytosol] + Phosphate [cytosol]
   Genes: (WP_073061728.1 and WP_073063852.1) or (WP_073066526.1 and WP_073066530.1 and WP_073066533.1 and WP_073067181.1)

103. L-arginine transport out via proton antiport (cytoplasm to periplasm)
   L-Arginine [cytosol] + H+ [periplasm] → H+ [cytosol] + L-Arginine [periplasm]
   Genes: WP_073064313.1

104. Arsenate reversible transport via symport (periplasm)
   H+ [periplasm] + Arsenate [periplasm] ⇌ Arsenate [cytosol] + H+ [cytosol]

105. Arsenate transporter via sodium antiport (periplasm)
   Arsenate [cytosol] + Sodium [periplasm] → Sodium [cytosol] + Arsenate [periplasm]
   Genes: WP_073068698.1

106. D-arabinose transport via proton symport (periplasm)
   H+ [periplasm] + D Arabinose [periplasm] → H+ [cytosol] + D Arabinose [cytosol]

107. D-arabinose transport via proton antiport (periplasm)
   H+ [periplasm] + D Arabinose [cytosol] → H+ [cytosol] + D Arabinose [periplasm]
   Genes: WP_073062345.1

108. L-lysine transport via ABC system (periplasm), EC 3.6.3.21
   ATP [cytosol] + H2O [cytosol] + L-Lysine [periplasm] → ADP [cytosol] + H+ [cytosol] + L-Lysine [cytosol] + Phosphate [cytosol]
   Genes: (WP_073061728.1 and WP_073063852.1) or (WP_073062084.1 and WP_073065885.1 and WP_073065891.1 and WP_073067700.1)

109. L-lysine transport out via proton antiport (cytoplasm to periplasm)
   L-Lysine [cytosol] + H+ [periplasm] → H+ [cytosol] + L-Lysine [periplasm]
   Genes: WP_073064313.1 or WP_073065420.1

110. Spermidine transport via ABC system (periplasm), EC 3.6.3.31
   ATP [cytosol] + H2O [cytosol] + Spermidine [periplasm] → ADP [cytosol] + H+ [cytosol] + Phosphate [cytosol] + Spermidine [cytosol]
   Genes: WP_073062389.1 and WP_073062397.1 and WP_073062404.1 and WP_073063580.1

111. Spermidine transport out via proton antiport (periplasm)
   Spermidine [cytosol] + H+ [periplasm] → H+ [cytosol] + Spermidine [periplasm]

112. L-threonine transport via ABC system (periplasm)
   ATP [cytosol] + H2O [cytosol] + L-Threonine [periplasm] → ADP [cytosol] + H+ [cytosol] + Phosphate [cytosol] + L-Threonine [cytosol]
   Genes: (WP_073060755.1 and WP_073068136.1 and WP_073068185.1 and WP_084732143.1 and WP_084732171.1) or (WP_073060755.1 and WP_073068185.1 and WP_073068822.1 and WP_084732143.1 and WP_084732171.1) or (WP_073067721.1 and WP_073068181.1 and WP_073068206.1 and WP_084732143.1 and WP_084732171.1)

113. L-threonine efflux transport via proton antiport (periplasm)
   L-Threonine [cytosol] + H+ [periplasm] → H+ [cytosol] + L-Threonine [periplasm]
   Genes: WP_073062593.1

Genes: WP_084732167.1, WP_073063664.1, WP_073062155.1, WP_073062161.1, WP_073068156.1, WP_073068250.1, WP_073068252.1, WP_084732180.1, WP_073066094.1, WP_073068304.1, WP_073068280.1, WP_073068305.1, WP_073061728.1, WP_073063852.1, WP_073066526.1, WP_073066530.1, WP_073066533.1, WP_073067181.1, WP_073064313.1, WP_073068698.1, WP_073064934.1, WP_073061833.1, WP_073061839.1, WP_073061843.1, WP_084731941.1, WP_073061529.1, WP_073061535.1, WP_073061538.1, WP_073061532.1, WP_073067939.1, WP_073062345.1, WP_073060394.1, WP_073067174.1, WP_073065246.1, WP_073061859.1, WP_073061862.1, WP_073061864.1, WP_073063446.1, WP_073063451.1, WP_073063454.1, WP_073063457.1, WP_084732149.1, WP_084732187.1, WP_073068158.1, WP_073068160.1, WP_073060749.1, WP_073065539.1, WP_073068136.1, WP_084731899.1, WP_084732171.1, WP_073060755.1, WP_073068185.1, WP_084732143.1, WP_073068822.1, WP_073067721.1, WP_073068181.1, WP_073068206.1, WP_073067735.1, WP_073067798.1, WP_073068179.1, WP_073063110.1, WP_073063107.1, WP_073067917.1, WP_073063645.1, WP_073067932.1, WP_073060758.1, WP_073064893.1, WP_073067739.1, WP_073062084.1, WP_073065885.1, WP_073065891.1, WP_073067700.1, WP_073065420.1, WP_073066890.1, WP_073064306.1, WP_073064309.1, WP_084732012.1, WP_073062389.1, WP_073062397.1, WP_073062404.1, WP_073063580.1, WP_073062593.1